Arginine biosynthesis - Angustibacter sp. McL0619
KEGG pathway angu00220
Organism: Angustibacter sp. McL0619
Genes are placed on KEGG's reference pathway by orthology. The organism may not use every step.
Only part of this genome's gene assignments is listed here.
Class: Metabolism > Amino acid metabolism

Reactions:
* L-Citrulline + L-Aspartate => N-(L-Arginino)succinate. ATP + L-Citrulline + L-Aspartate <=> AMP + Diphosphate + N-(L-Arginino)succinate (R01954, EC 6.3.4.5). Catalysed by argininosuccinate synthase: argG (ACPPVT_09080).
